Photobacterium leiognathi subsp. mandapamensis Sr2.4

Carbohydrate-active enzymes of this genome, by CAZy family (locus or protein name [GenBank protein]).
Taxonomy ID: 48408
Lineage: cellular organisms; Bacteria; Pseudomonadati; Pseudomonadota; Gammaproteobacteria; Vibrionales; Vibrionaceae; Photobacterium; Photobacterium leiognathi
Glycoside Hydrolases (GH) in 30 proteins; GlycosylTransferases (GT) in 35 proteins; Polysaccharide Lyases (PL) in 1 proteins; Carbohydrate Esterases (CE) in 3 proteins; Auxiliary Activitys (AA) in 1 proteins; Carbohydrate-Binding Modules (CBM) in 13 proteins

GH2 (1): ACN08N_14425 [XPP91065.1]
GH3 (1): ACN08N_22300 (NagZ) [XPP92556.1]
GH16 (1): ACN08N_02230 [XPP88934.1]
GH18 (2): ACN08N_07865 [XPP89918.1]; ACN08N_12765 [XPP90781.1]
GH18+CBM5 (2): ACN08N_17675 [XPP91739.1]; ACN08N_19620 [XPP92086.1]
GH19 (1): ACN08N_18050 [XPP93074.1]
GH20 (3): ACN08N_23785 [XPP92827.1]; ACN08N_14310 (fragment) [XPP91051.1]; ACN08N_05750 [XPP89530.1]
GH23 (5): ACN08N_18800 [XPP91933.1]; ACN08N_24330 (MltC) [XPP92919.1]; ACN08N_04790 (MltF) [XPP89350.1]; ACN08N_10490 [XPP90377.1]; ACN08N_13690 (SltY) [XPP90938.1]
GH23+CBM50+CBM50+CBM50 (1): ACN08N_04210 [XPP89266.1]
GH24 (1): ACN08N_23590 [XPP92788.1]
GH63 (1): ACN08N_24860 (YgjK) [XPP93018.1]
GH73 (1): ACN08N_05260 (FlgJ) [XPP89435.1]
GH94 (1): ACN08N_14325 [XPP91052.1]
GH102 (1): ACN08N_03875 (MltA) [XPP89210.1]
GH103 (1): ACN08N_05985 [XPP89576.1]
GH105 (1): ACN08N_18105 [XPP91817.1]
GH154 (1): ACN08N_18135 [XPP91823.1]
GHnc (4): ACN08N_12070 [XPP90659.1]; ACN08N_26830 [XPP93371.1]; ACN08N_03550 [XPP89148.1]; ACN08N_25920 [XPP93269.1]
GT1 (1): ACN08N_14650 [XPP91107.1]
GT2 (8): ACN08N_07710 [XPP89892.1]; ACN08N_02240 (fragment) [XPP88936.1]; ACN08N_02250 [XPP88938.1]; ACN08N_01395 [XPP88788.1]; ACN08N_02085 [XPP88916.1]; ACN08N_01405 [XPP88790.1]; ACN08N_02235 [XPP88935.1]; ACN08N_02255 [XPP88939.1]
GT4 (10): ACN08N_02090 [XPP88917.1]; ACN08N_12255 [XPP90689.1]; ACN08N_02055 [XPP88910.1]; ACN08N_24455 [XPP92942.1]; ACN08N_02105 [XPP88919.1]; ACN08N_12225 [XPP90683.1]; ACN08N_12230 [XPP90684.1]; ACN08N_01430 [XPP88795.1]; ACN08N_02120 [XPP88922.1]; ACN08N_12240 [XPP90686.1]
GT9 (2): ACN08N_01410 [XPP88791.1]; ACN08N_01425 (WaaF) [XPP88794.1]
GT19 (1): ACN08N_04085 (LpxB) [XPP89247.1]
GT28 (1): ACN08N_02690 (MurG) [XPP89017.1]
GT30 (1): ACN08N_01420 (WaaA) [XPP88793.1]
GT51 (4): ACN08N_04430 (MtgA) [XPP89310.1]; ACN08N_24765 (MrcB) [XPP92999.1]; ACN08N_02920 (MrcB) [XPP89057.1]; ACN08N_01695 [XPP88841.1]
GT119 (3): ACN08N_04360 (MrdB) [XPP89296.1]; ACN08N_02685 (FtsW) [XPP89016.1]; ACN08N_20320 (RodA) [XPP92205.1]
GT121 (1): ACN08N_01435 [XPP88796.1]
GT122 (1): ACN08N_12235 [XPP90685.1]
GTnc (2): ACN08N_07700 [XPP89890.1]; ACN08N_24445 [XPP92940.1]
PL8 (1): ACN08N_18115 [XPP91819.1]
CE9 (2): ACN08N_22345 (NagA) [XPP92565.1]; ACN08N_18090 (NagA) [XPP91814.1]
CE11 (1): ACN08N_02715 (LpxC) [XPP89021.1]
AA10+CBM5+CBM5 (1): ACN08N_18025 [XPP91802.1]
CBM5+CBM73 (1): ACN08N_07635 [XPP89883.1]
CBM5+GH18+CBM5 (1): ACN08N_10230 [XPP90338.1]
CBM50 (5): ACN08N_16240 [XPP91355.1]; ACN08N_24750 [XPP92996.1]; ACN08N_03375 [XPP89129.1]; ACN08N_05885 (MepM) [XPP89556.1]; ACN08N_19550 (LysM) [XPP92072.1]
CBM50+CBM50+CBM50 (1): ACN08N_15125 [XPP91187.1]